Organism: Bordetella trematum. Proteins placed by automatic annotation (unreviewed entries).

Other members. Genes: acpP (SAMEA3906487_02568, A0A157N3M0)

Pathway: KDO(2)-lipid A biosynthesis (glycolipid biosynthesis) in Bordetella trematum.
